Organism: Carpinus fangiana
Source: MapMan bin assignment (PLAZA 5.0)

Genes assigned to this bin (1):
- Cfa017133

MapMan bin: Protein translocation > chloroplast > inner envelope TIC translocation system > TIC-20 complex > component Tic56
Identifier: 23.1.3.1.4
Parent bin: Protein translocation > chloroplast > inner envelope TIC translocation system > TIC-20 complex
